Organism: Kingella oralis ATCC 51147
Category: Metabolic
Propagated by homology from PW002060

Summary
Thiosulfate sulfurtransferase (also known as rhodanese) can facilitate the transfer of a sulfur atom from sulfur donors to nucleophilic sulfur acceptors, and it has been found in many major phyla (prokaryotic and eukaryotic). The role of thiosulfate sulfurtransferase might be the detoxification of cyanide in both bacteria and mammals, or it might also involve in formation of prosthetic groups in iron-sulfur proteins. In this pathway, thiosulfate and hydrogen cyanide have been catalyzed by thiosulfate sulfurtransferase to form thiocyanate and sulfite. Sulfite is used in later sulfur metabolism.

Proteins
Phosphoribosylamine--glycine ligase; Spermidine/putrescine import ATP-binding protein PotA

Genes in the diagram
GCWU000324_02346, GCWU000324_01964, GCWU000324_02187, purD, modB, potA

Compounds and other labels in the diagram
Adenosine diphosphate; Adenosine triphosphate; Hydrogen cyanide; Hydrogen Ion; Molybdenum; Phosphate; Protein; Sulfite; Thiocyanate; Thiosulfate; Water

Pathway: Thiosulfate Disproportionation III (PW500756)